# Predicted complex DKK2-FCER1A-PRSS1-PRSS2 and others
Organism: Homo sapiens
Complex Portal accession: CPX-14882

Components:
- PRSS1 (Serine protease 1, UniProt P07477)
- PRSS2 (Trypsin-2, UniProt P07478)
- FCER1A (High affinity immunoglobulin epsilon receptor subunit alpha, UniProt P12319)
- PRSS3 (Trypsin-3, UniProt P35030)
- DKK2 (Dickkopf-related protein 2, UniProt Q9UBU2)

hu.MAP: huMAP3_15339.1
Evidence: machine learning method evidence used in automatic assertion (ECO:0008004)